Phospholipid metabolism in Myxococcus stipitatus DSM 14675

Class: Lipid metabolism. Proteins placed by automatic annotation (unreviewed entries).

Member: acyl phosphate:glycerol-3-phosphate acyltransferase (EC 2.3.1.275). Genes: plsY (MYSTI_01477, L7U4P4)
  an acyl phosphate + sn-glycerol 3-phosphate = a 1-acyl-sn-glycero-3-phosphate + phosphate [RHEA:34075]
Member: phosphate acyltransferase (EC 2.3.1.274). Genes: plsX (MYSTI_05230, L7UC99), plsX (MYSTI_02928, L7UCQ7)
  a fatty acyl-[ACP] + phosphate = an acyl phosphate + holo-[ACP] [RHEA:42292]
